1-deoxy-D-xylulose 5-phosphate biosynthesis in Oxalicibacterium faecigallinarum

Class: Metabolic intermediate biosynthesis. Proteins placed by automatic annotation (unreviewed entries).

Sub-pathway: 1-deoxy-D-xylulose 5-phosphate from D-glyceraldehyde 3-phosphate and pyruvate
Step 1 of 1: 1-deoxy-D-xylulose-5-phosphate synthase (EC 2.2.1.7). Genes: dxs (GCM10008066_27940, A0A8J3F4E2)
  D-glyceraldehyde 3-phosphate + pyruvate + H(+) = 1-deoxy-D-xylulose 5-phosphate + CO2 [RHEA:12605]
